Teichoic acid biosynthesis - Rhizobium sophoriradicis CC511
KEGG pathway rsop00552
Organism: Rhizobium sophoriradicis CC511 (Prokaryotes > Bacteria > Alphaproteobacteria > Hyphomicrobiales)
Genes are placed on KEGG's reference pathway by orthology. The organism may not use every step.
Only part of this genome's gene assignments is listed here.
Class: Metabolism > Glycan biosynthesis and metabolism

Teichoic acids (TAs) are a class of cell surface glycopolymers found in the cell wall of Gram-positive bacteria. They are anionic polymers consisting of glycerol phosphate (GroP) or ribitol phosphate (RboP) repeat units linked by phosphodiester bonds. There are two types of teichoic acids: wall teichoic acid (WTA), which is attached to peptidoglycan by a disaccharide linkage unit, and lipoteichoic acid (LTA), which is attached to the plasma membrane by the Glc-DAG anchor. The repat units of both WTA and LTA may further be modified by glycosyl residues and/or D-alanine esters, generating structural variations.

Reactions
  UDP-N-acetyl-alpha-D-glucosamine => UDP-2-acetamido-4-dehydro-2,6-dideoxyglucose. UDP-N-acetyl-alpha-D-glucosamine <=> UDP-2-acetamido-4-dehydro-2,6-dideoxyglucose + H2O (R10266, EC 4.2.1.135). Catalysed by UDP-N-acetylglucosamine 4,6-dehydratase: N2597_23725.
